Glycine, serine, alanine, and threonine metabolism in Eggerthella lenta AN51LG
Subsystem of AGORA2 Eggerthella lenta AN51LG, a genome-scale metabolic model of Eggerthella lenta AN51LG, version 2.01. It holds 14 reactions and 34 genes.

1. O3-Acetyl-L-serine acetate-lyase (adding 3,4-dihydroxypyridin-1-yl)
   3,4-Dihydroxypyridine + O-Acetyl-L-serine <-> 3-(3,4-Dihydroxypyridin-1-yl)-L-alanine + Acetate + 2 H+  (cytosol)
   Genes: Eggerthella_lenta_AN51LG.CDS.2534 or Eggerthella_lenta_AN51LG.CDS.2534_CDS

2. aspartate kinase, irreversible
   L-aspartate + ATP -> 4-Phospho-L-aspartate + ADP  (cytosol)
   Genes: (Eggerthella_lenta_AN51LG.CDS.2694_CDS or Eggerthella_lenta_AN51LG.CDS.2694) or (Eggerthella_lenta_AN51LG.CDS.639 or Eggerthella_lenta_AN51LG.CDS.639_CDS)

3. aspartate-semialdehyde dehydrogenase, EC 1.2.1.11
   L-Aspartate 4-semialdehyde + NADP+ + phosphate <-> 4-Phospho-L-aspartate + H+ + NADPH  (cytosol)
   Genes: (Eggerthella_lenta_AN51LG.CDS.2696_CDS or Eggerthella_lenta_AN51LG.CDS.2696) or (Eggerthella_lenta_AN51LG.CDS.2696_CDS or Eggerthella_lenta_AN51LG.CDS.2696)
   MetaNetX MNXR832

4. choline dehydrogenase, EC 1.1.1.-, 1.1.1.1
   Choline + NAD+ -> betaine aldehyde + H+ + NADH  (cytosol)
   Genes: Eggerthella_lenta_AN51LG.CDS.1474 or Eggerthella_lenta_AN51LG.CDS.1474_CDS
   Rhea 33054; KEGG R08557; MetaNetX MNXR96697

5. glycine cleavage complex, EC 2.1.2.10
   S-Aminomethyldihydrolipoylprotein + 5,6,7,8-Tetrahydrofolate -> Dihydrolipolprotein + 5,10-Methylenetetrahydrofolate + Ammonium  (cytosol)
   Genes: Eggerthella_lenta_AN51LG.CDS.719 or Eggerthella_lenta_AN51LG.CDS.719_CDS
   MetaNetX MNXR82977

6. Glycine Hydroxymethyltransferase, Reversible, EC 2.1.2.1
   L-serine + 5,6,7,8-Tetrahydrofolate <-> Glycine + H2O + 5,10-Methylenetetrahydrofolate  (cytosol)
   Genes: Eggerthella_lenta_AN51LG.CDS.1665 or Eggerthella_lenta_AN51LG.CDS.1665_CDS
   Rhea 15484; KEGG R00945; MetaNetX MNXR100142

7. Threonine Aldolase, EC 4.1.2.5
   L-threonine <-> Acetaldehyde + Glycine  (cytosol)
   Genes: Eggerthella_lenta_AN51LG.CDS.1304 or Eggerthella_lenta_AN51LG.CDS.1304_CDS
   MetaNetX MNXR5055

8. homoserine dehydrogenase (NADH), EC 1.1.1.3
   L-homoserine + NAD+ <-> L-Aspartate 4-semialdehyde + H+ + NADH  (cytosol)
   Genes: (Eggerthella_lenta_AN51LG.CDS.2084_CDS or Eggerthella_lenta_AN51LG.CDS.2084) or (Eggerthella_lenta_AN51LG.CDS.2084 or Eggerthella_lenta_AN51LG.CDS.2084_CDS)
   MetaNetX MNXR3044

9. homoserine dehydrogenase (NADPH), EC 1.1.1.3
   L-homoserine + NADP+ <-> L-Aspartate 4-semialdehyde + H+ + NADPH  (cytosol)
   Genes: (Eggerthella_lenta_AN51LG.CDS.2084_CDS or Eggerthella_lenta_AN51LG.CDS.2084) or (Eggerthella_lenta_AN51LG.CDS.2084 or Eggerthella_lenta_AN51LG.CDS.2084_CDS)
   MetaNetX MNXR3045

10. homoserine kinase, EC 2.7.1.39
   ATP + L-homoserine -> ADP + H+ + O-phosphonato-L-homoserine(2-)  (cytosol)
   Genes: Eggerthella_lenta_AN51LG.CDS.112 or Eggerthella_lenta_AN51LG.CDS.112_CDS
   Rhea 13988; KEGG R01771; MetaNetX MNXR100737

11. Threonine Synthase, EC 4.2.3.1
   H2O + O-phosphonato-L-homoserine(2-) -> phosphate + L-threonine  (cytosol)
   Genes: Eggerthella_lenta_AN51LG.CDS.2772_CDS or Eggerthella_lenta_AN51LG.CDS.2772
   KEGG R01466; MetaNetX MNXR104846

12. 3-Phospho-D-glycerateNAD+ 2-oxidoreductase, EC 1.1.1.95
   3-Phospho-D-glycerate + NAD+ <-> 3-phosphonatooxypyruvate(3-) + H+ + NADH  (cytosol)
   Genes: Eggerthella_lenta_AN51LG.CDS.2690 or Eggerthella_lenta_AN51LG.CDS.2405_CDS or Eggerthella_lenta_AN51LG.CDS.1732 or Eggerthella_lenta_AN51LG.CDS.2000 or Eggerthella_lenta_AN51LG.CDS.2000_CDS or Eggerthella_lenta_AN51LG.CDS.1732_CDS or Eggerthella_lenta_AN51LG.CDS.2690_CDS or Eggerthella_lenta_AN51LG.CDS.2405
   MetaNetX MNXR4184

13. Phosphoserine Transaminase, EC 2.6.1.52
   3-phosphonatooxypyruvate(3-) + L-glutamate -> 2-Oxoglutarate + O-Phospho-L-serine  (cytosol)
   Genes: Eggerthella_lenta_AN51LG.CDS.246 or Eggerthella_lenta_AN51LG.CDS.246_CDS
   Rhea 14332; KEGG R04173; MetaNetX MNXR103225

14. Phosphoserine Phosphatase (L-Serine), EC 3.1.3.3
   H2O + O-Phospho-L-serine -> phosphate + L-serine  (cytosol)
   Genes: Eggerthella_lenta_AN51LG.CDS.319 or Eggerthella_lenta_AN51LG.CDS.112 or Eggerthella_lenta_AN51LG.CDS.112_CDS or Eggerthella_lenta_AN51LG.CDS.319_CDS
   Rhea 21211; KEGG R00582; MetaNetX MNXR103260

Genes: Eggerthella_lenta_AN51LG.CDS.2534, Eggerthella_lenta_AN51LG.CDS.2534_CDS, Eggerthella_lenta_AN51LG.CDS.2696_CDS, Eggerthella_lenta_AN51LG.CDS.2696, Eggerthella_lenta_AN51LG.CDS.2694_CDS, Eggerthella_lenta_AN51LG.CDS.2694, Eggerthella_lenta_AN51LG.CDS.639, Eggerthella_lenta_AN51LG.CDS.639_CDS, Eggerthella_lenta_AN51LG.CDS.1474, Eggerthella_lenta_AN51LG.CDS.1474_CDS, Eggerthella_lenta_AN51LG.CDS.719, Eggerthella_lenta_AN51LG.CDS.719_CDS, Eggerthella_lenta_AN51LG.CDS.1665, Eggerthella_lenta_AN51LG.CDS.1665_CDS, Eggerthella_lenta_AN51LG.CDS.2084_CDS, Eggerthella_lenta_AN51LG.CDS.2084, Eggerthella_lenta_AN51LG.CDS.112, Eggerthella_lenta_AN51LG.CDS.112_CDS, Eggerthella_lenta_AN51LG.CDS.2690, Eggerthella_lenta_AN51LG.CDS.2405_CDS, Eggerthella_lenta_AN51LG.CDS.1732, Eggerthella_lenta_AN51LG.CDS.2000, Eggerthella_lenta_AN51LG.CDS.2000_CDS, Eggerthella_lenta_AN51LG.CDS.1732_CDS, Eggerthella_lenta_AN51LG.CDS.2690_CDS, Eggerthella_lenta_AN51LG.CDS.2405, Eggerthella_lenta_AN51LG.CDS.246, Eggerthella_lenta_AN51LG.CDS.246_CDS, Eggerthella_lenta_AN51LG.CDS.319, Eggerthella_lenta_AN51LG.CDS.319_CDS, Eggerthella_lenta_AN51LG.CDS.1304, Eggerthella_lenta_AN51LG.CDS.1304_CDS, Eggerthella_lenta_AN51LG.CDS.2772_CDS, Eggerthella_lenta_AN51LG.CDS.2772